# Amino acid metabolism > amino acid degradation > aromatic amino acids

Organism: Solanum tuberosum
Source: MapMan bin assignment (Mercator4 v7, UniTato)

Amino acid metabolism > amino acid degradation > aromatic amino acids > aromatic-amino-acid aminotransferase (1):
Soltu.DM.03G035070

Amino acid metabolism > amino acid degradation > aromatic amino acids > aromatic amino acid decarboxylase (11):
Soltu.DM.08G008640, Soltu.DM.07G019000, Soltu.DM.07G019550, Soltu.DM.07G019560, Sotub03g011600, Soltu.DM.07G019580, Soltu.DM.07G019570, Soltu.DM.03G005570, Soltu.DM.09G018850, Soltu.DM.05G018780, Soltu.DM.12G024130

Amino acid metabolism > amino acid degradation > aromatic amino acids > tyrosine degradation (11):
- Soltu.DM.11G000770
- Soltu.DM.04G009170
- Sotub12g026080
- Sotub12g028590
- Soltu.DM.10G002500
- Soltu.DM.07G020120
- PGSC0003DMG400002037
- Soltu.DM.01G041440
- Soltu.DM.12G029920
- Soltu.DM.01G031970
- Soltu.DM.07G020130

Identifier: 4.6.8
Parent bin: Amino acid metabolism > amino acid degradation
Child terms with annotated genes: Amino acid metabolism > amino acid degradation > aromatic amino acids > aromatic-amino-acid aminotransferase (1); Amino acid metabolism > amino acid degradation > aromatic amino acids > aromatic amino acid decarboxylase (11); Amino acid metabolism > amino acid degradation > aromatic amino acids > tyrosine degradation (11)
